A KEGG organism pathway
Organism: Pseudoxanthomonas winnipegensis (Prokaryotes > Bacteria > other Gammaproteobacteria > Pseudoxanthomonas)
Derived from the reference map by orthology, which does not show that the pathway is active here.

Genes:
nth (MWN52_07235): endonuclease III [K10773; EC 3.2.2.-, 4.2.99.18]
ung (MWN52_18165): uracil-DNA glycosylase [K03648; EC 3.2.2.27]
mutY (MWN52_13115): A/G-specific adenine glycosylase [K03575; EC 3.2.2.31]
mutM (MWN52_01800): bifunctional DNA-formamidopyrimidine glycosylase/DNA-(apurinic or apyrimidinic site) lyase [K10563; EC 3.2.2.23, 4.2.99.18]
nei (MWN52_10430): endonuclease VIII [K05522; EC 3.2.2.-, 4.2.99.18]
MWN52_05695: helix-turn-helix domain-containing protein [K13529; EC 3.2.2.21]
MWN52_14320: DNA-3-methyladenine glycosylase I [K01246; EC 3.2.2.20]
MWN52_15935: DNA-3-methyladenine glycosylase I [K01246; EC 3.2.2.20]
MWN52_02250: UdgX family uracil-DNA binding protein [K21929; EC 3.2.2.27]
MWN52_17090: exodeoxyribonuclease III [K01142; EC 3.1.11.2]
xth (MWN52_17935): exodeoxyribonuclease III [K01142; EC 3.1.11.2]
polA (MWN52_17755): DNA polymerase I [K02335; EC 2.7.7.7]
MWN52_10195: DHH family phosphoesterase [K07462; EC 3.1.-.-]
ligA (MWN52_11350): NAD-dependent DNA ligase LigA [K01972; EC 6.5.1.2]

This pathway is Base excision repair - Pseudoxanthomonas winnipegensis.
KEGG pathway pwi03410
Class: Genetic Information Processing > Replication and repair
